Purine nucleoside salvage in Echinicola vietnamensis DSM 17526

Class: Purine metabolism. Proteins placed by automatic annotation (unreviewed entries).

Other members. Genes: Echvi_0304 (L0FVB6)
